Organism: Vulcanisaeta distributa DSM 14429. Proteins placed by automatic annotation (unreviewed entries).

Sub-pathway: cob(II)yrinate a,c-diamide from sirohydrochlorin (anaerobic route)
Step 6 of 10: cobalt-precorrin-5B (C(1))-methyltransferase (EC 2.1.1.195). Genes: cbiD (Vdis_1912, E1QNJ6)
  Co-precorrin-5B + S-adenosyl-L-methionine = Co-precorrin-6A + S-adenosyl-L-homocysteine [RHEA:26285]
Step 8 of 10: cobalt-precorrin-6B (C(15))-methyltransferase [decarboxylating] (EC 2.1.1.196). Genes: cbiT (Vdis_1911, E1QNJ5)
  Co-precorrin-6B + S-adenosyl-L-methionine = Co-precorrin-7 + S-adenosyl-L-homocysteine + CO2 [RHEA:36067]

Sub-pathway: adenosylcobalamin from cob(II)yrinate a,c-diamide
Step 7 of 7: adenosylcobinamide-GDP ribazoletransferase (EC 2.7.8.26). Genes: cobS (Vdis_1478, E1QSZ7)
  alpha-ribazole 5'-phosphate + adenosylcob(III)inamide-GDP = adenosylcob(III)alamin 5'-phosphate + GMP + H(+) [RHEA:23560]
  alpha-ribazole + adenosylcob(III)inamide-GDP = adenosylcob(III)alamin + GMP + H(+) [RHEA:16049]

Not placed at a step:
Other members. Genes: Vdis_1909 (E1QNJ3), Vdis_1910 (E1QNJ4), Vdis_1913 (E1QNJ7), Vdis_1914 (E1QNJ8), Vdis_1915 (E1QNJ9), cobQ (Vdis_0990, E1QQ08), cobD (Vdis_1005, E1QQ22)

Pathway: adenosylcobalamin biosynthesis (cofactor biosynthesis) in Vulcanisaeta distributa DSM 14429.
